One subsystem of EMBL GEMs Brevibacterium linens SMQ 1335, a genome-scale metabolic model of Brevibacterium linens SMQ 1335: 3 reactions and 3 genes.
The model file names no subsystems; reactions are grouped by the subsystem or pathway that their identifiers have in BiGG, VMH, KEGG or MetaCyc, so a group may be only a fragment of its pathway.

1. HSDx, EC 1.1.1.3
   L-Homoserine + NAD+ <=> L-Aspartate 4-semialdehyde + H+ + NADH  (cytosol)
   Genes: WP_069600045.1

2. L-allo-Threonine Aldolase, EC 4.1.2.5
   L-Allo-threonine => Acetaldehyde + Glycine  (cytosol)
   Genes: WP_009882170.1 or WP_069600608.1

3. Threonine aldolase, EC 4.1.2.5
   L-Threonine => Acetaldehyde + Glycine  (cytosol)
   Genes: WP_069600608.1

Genes: WP_069600045.1, WP_009882170.1, WP_069600608.1

Subsystem: Glycine, serine, alanine, and threonine metabolism